Enzyme: Skp1
Organism: Mus musculus (translated from human by orthology)
Modification: monoubiquitination
Protein name: S-phase kinase-associated protein 1

Substrates and sites (the sources may list a subunit or partner of the modifying enzyme):
- Plk1: Lys492 [SIGNOR; PMID 23455478]